# Biosynthesis of various plant secondary metabolites - Xenorhabdus griffiniae
KEGG pathway xgr00999
Organism: Xenorhabdus griffiniae (Prokaryotes > Bacteria > Enterobacteria > Xenorhabdus)
Projected from a reference pathway through KEGG orthologs, so not all of it need apply to this organism.
Only part of this genome's gene assignments is listed here.
Class: Metabolism > Biosynthesis of other secondary metabolites

[Reactions]
- L-Methionine => S-Adenosyl-L-methionine. Orthophosphate + Diphosphate + S-Adenosyl-L-methionine <=> ATP + L-Methionine + H2O (R00177, EC 2.5.1.6). Catalysed by S-adenosylmethionine synthetase: metK (QL128_04205).
- 3-Dehydroshikimate => 3,5-Dehydroshikimate. 3-Dehydroshikimate + NADP+ <=> 3,5-Dehydroshikimate + NADPH + H+ (R12885, EC 1.1.1.25). Catalysed by shikimate dehydrogenase: aroE (QL128_19845).
